Pentose and glucuronate interconversions - Mycobacterium paragordonae
KEGG pathway mpag00040
Organism: Mycobacterium paragordonae (Prokaryotes > Bacteria > Actinomycetota > Mycobacterium)
Derived from the reference map by orthology, which does not show that the pathway is active here.
Class: Metabolism > Carbohydrate metabolism

[Reactions]
UDP-glucose <=> UDP-glucuronate. UDP-glucose + H2O + 2 NAD+ <=> UDP-glucuronate + 2 NADH + 2 H+ (R00286, EC 1.1.1.22). Catalysed by UDPglucose 6-dehydrogenase: C0J29_03430.
Xylitol <=> D-Xylulose. Xylitol + NAD+ <=> D-Xylulose + NADH + H+ (R01896, EC 1.1.1.14). Catalysed by L-iditol 2-dehydrogenase: C0J29_02210.
D-Xylulose <=> D-Xylulose 5-phosphate. ATP + D-Xylulose <=> ADP + D-Xylulose 5-phosphate (R01639, EC 2.7.1.17). Catalysed by xylulokinase: xylB (C0J29_03220), C0J29_05855.
D-Glucose 1-phosphate => UDP-glucose. UTP + D-Glucose 1-phosphate <=> Diphosphate + UDP-glucose (R00289, EC 2.7.7.9). Catalysed by UTP--glucose-1-phosphate uridylyltransferase: C0J29_24930.
D-Ribulose 5-phosphate <=> D-Xylulose 5-phosphate (R01529, EC 5.1.3.1). Catalysed by ribulose-phosphate 3-epimerase: rpe (C0J29_19570), rpe (C0J29_12620).
D-Ribulose 1-phosphate <=> Glycerone phosphate + Glycolaldehyde (R12696, EC 4.1.2.17). Catalysed by L-fuculose-phosphate aldolase: C0J29_05845, C0J29_12245.
